Riboflavin biosynthesis in Nocardioides seonyuensis

Class: Cofactor biosynthesis. Proteins placed by automatic annotation (unreviewed entries).

Sub-pathway: 2-hydroxy-3-oxobutyl phosphate from D-ribulose 5-phosphate
Step 1 of 1: 3,4-dihydroxy-2-butanone-4-phosphate synthase (EC 4.1.99.12); GTP cyclohydrolase II (EC 3.5.4.25). Genes: ribBA (EXE58_17070, A0A4P7IHV6)
  D-ribulose 5-phosphate = (2S)-2-hydroxy-3-oxobutyl phosphate + formate + H(+) [RHEA:18457]
  GTP + 4 H2O = 2,5-diamino-6-hydroxy-4-(5-phosphoribosylamino)-pyrimidine + formate + 2 phosphate + 3 H(+) [RHEA:23704]

Sub-pathway: 5-amino-6-(D-ribitylamino)uracil from GTP
Step 2 of 4: diaminohydroxyphosphoribosylaminopyrimidine deaminase (EC 3.5.4.26); 5-amino-6-(5-phosphoribosylamino)uracil reductase (EC 1.1.1.193). Genes: ribD (EXE58_17055, A0A4P7IJV3)
  2,5-diamino-6-hydroxy-4-(5-phosphoribosylamino)-pyrimidine + H2O + H(+) = 5-amino-6-(5-phospho-D-ribosylamino)uracil + NH4(+) [RHEA:21868]
  5-amino-6-(5-phospho-D-ribitylamino)uracil + NADP(+) = 5-amino-6-(5-phospho-D-ribosylamino)uracil + NADPH + H(+) [RHEA:17845]

Sub-pathway: riboflavin from 2-hydroxy-3-oxobutyl phosphate and 5-amino-6-(D-ribitylamino)uracil
Step 1 of 2: 6,7-dimethyl-8-ribityllumazine synthase (EC 2.5.1.78). Genes: ribH (EXE58_17075, A0A4P7IJS3)
  (2S)-2-hydroxy-3-oxobutyl phosphate + 5-amino-6-(D-ribitylamino)uracil = 6,7-dimethyl-8-(1-D-ribityl)lumazine + phosphate + 2 H2O + H(+) [RHEA:26152]
